Organism: Flagellimonas lutimaris. Proteins placed by automatic annotation (unreviewed entries).

Other members. Genes: D2V08_09040 (A0A3A1N8X9)

Pathway: dimethylallyl diphosphate biosynthesis (isoprenoid biosynthesis) in Flagellimonas lutimaris.
